Glycine biosynthesis in Thermoflavimicrobium dichotomicum

Class: Amino-acid biosynthesis. Proteins placed by automatic annotation (unreviewed entries).

Sub-pathway: glycine from L-serine
Step 1 of 1: glycine hydroxymethyltransferase (EC 2.1.2.1). Genes: glyA (SAMN05421852_101307, A0A1I3K2P9)
  (6R)-5,10-methylene-5,6,7,8-tetrahydrofolate + glycine + H2O = (6S)-5,6,7,8-tetrahydrofolate + L-serine [RHEA:15481]
